Organism: Streptomyces ferrugineus. Proteins placed by automatic annotation (unreviewed entries).

Other members. Genes: IM697_33530 (A0A7M2SHL0)

Pathway: alginate biosynthesis (glycan biosynthesis) in Streptomyces ferrugineus.
